Ubiquinone biosynthesis in Simiduia agarivorans SA1 = DSM 21679

Class: Cofactor biosynthesis. Proteins placed by automatic annotation (unreviewed entries).

Member: chorismate lyase (EC 4.1.3.40). Genes: ubiC (M5M_12705, K4KNM3)
  chorismate = 4-hydroxybenzoate + pyruvate [RHEA:16505]
Member: 4-hydroxybenzoate polyprenyltransferase (EC 2.5.1.39). Genes: ubiA (M5M_12695, K4KL14)
  all-trans-octaprenyl diphosphate + 4-hydroxybenzoate = 4-hydroxy-3-(all-trans-octaprenyl)benzoate + diphosphate [RHEA:27782]
Member: 2-methoxy-6-polyprenyl-1,4-benzoquinol methylase (EC 2.1.1.201); demethylmenaquinone methyltransferase (EC 2.1.1.163). Genes: ubiE (M5M_14650, K4KM03)
  a 2-methoxy-6-(all-trans-polyprenyl)benzene-1,4-diol + S-adenosyl-L-methionine = a 5-methoxy-2-methyl-3-(all-trans-polyprenyl)benzene-1,4-diol + S-adenosyl-L-homocysteine + H(+) [RHEA:28286]
  a 2-demethylmenaquinol + S-adenosyl-L-methionine = a menaquinol + S-adenosyl-L-homocysteine + H(+) [RHEA:42640]
Member: 4-hydroxy-3-polyprenylbenzoate decarboxylase (EC 4.1.1.98). Genes: ubiD (M5M_11385, K4KJW9)
  a 4-hydroxy-3-(all-trans-polyprenyl)benzoate + H(+) = a 2-(all-trans-polyprenyl)phenol + CO2 [RHEA:41680]
Member: 3-demethylubiquinol 3-O-methyltransferase (EC 2.1.1.64); 2-polyprenyl-6-hydroxyphenol methylase (EC 2.1.1.222). Genes: ubiG (M5M_02505, K4KHR9)
  a 3-demethylubiquinol + S-adenosyl-L-methionine = a ubiquinol + S-adenosyl-L-homocysteine + H(+) [RHEA:44380]
  a 3-(all-trans-polyprenyl)benzene-1,2-diol + S-adenosyl-L-methionine = a 2-methoxy-6-(all-trans-polyprenyl)phenol + S-adenosyl-L-homocysteine + H(+) [RHEA:31411]
Member: 3-demethoxyubiquinol 3-hydroxylase (EC 1.14.99.60). Genes: coq7 (M5M_15585, K4KM57)
  a 5-methoxy-2-methyl-3-(all-trans-polyprenyl)benzene-1,4-diol + AH2 + O2 = a 3-demethylubiquinol + A + H2O [RHEA:50908]
Other members. Genes: ubiK (M5M_13150, K4KKV0), M5M_14640 (K4KLL5), M5M_14175 (K4KLQ8), ubiU (M5M_15060, K4KMB9), ubiJ (M5M_14645, K4KPA2), ubiV (M5M_15055, K4KPK2), M5M_14180 (K4L1B9), ubiT (M5M_15065, K4L1X9)
